(R)-pantothenate biosynthesis in Clostridium bornimense

Class: Cofactor biosynthesis. Proteins placed by automatic annotation (unreviewed entries).

Sub-pathway: (R)-pantoate from 3-methyl-2-oxobutanoate
Step 1 of 2: 3-methyl-2-oxobutanoate hydroxymethyltransferase (EC 2.1.2.11). Genes: panB (CM240_2535, W6SJ04)
  (6R)-5,10-methylene-5,6,7,8-tetrahydrofolate + 3-methyl-2-oxobutanoate + H2O = 2-dehydropantoate + (6S)-5,6,7,8-tetrahydrofolate [RHEA:11824]

Sub-pathway: beta-alanine from L-aspartate
Step 1 of 1: aspartate 1-decarboxylase (EC 4.1.1.11). Genes: panD (CM240_2533, W6RYV9)
  L-aspartate + H(+) = beta-alanine + CO2 [RHEA:19497]

Sub-pathway: (R)-pantothenate from (R)-pantoate and beta-alanine
Step 1 of 1: pantoate--beta-alanine ligase (AMP-forming) (EC 6.3.2.1). Genes: panC (CM240_2534, W6S1A8)
  (R)-pantoate + beta-alanine + ATP = (R)-pantothenate + AMP + diphosphate + H(+) [RHEA:10912]
